Organism: Aspergillus heteromorphus CBS 117.55. Proteins placed by automatic annotation (unreviewed entries).

Member: phosphatidylethanolamine N-methyltransferase (EC 2.1.1.17). Genes: BO70DRAFT_359306 (A0A317WRC4)
  a 1,2-diacyl-sn-glycero-3-phosphoethanolamine + S-adenosyl-L-methionine = a 1,2-diacyl-sn-glycero-3-phospho-N-methylethanolamine + S-adenosyl-L-homocysteine + H(+) [RHEA:11164]
Member: phosphatidyl-N-methylethanolamine N-methyltransferase (EC 2.1.1.71). Genes: BO70DRAFT_379768 (A0A317W7Y1)
  a 1,2-diacyl-sn-glycero-3-phospho-N,N-dimethylethanolamine + S-adenosyl-L-methionine = a 1,2-diacyl-sn-glycero-3-phosphocholine + S-adenosyl-L-homocysteine + H(+) [RHEA:32739]
  a 1,2-diacyl-sn-glycero-3-phospho-N-methylethanolamine + S-adenosyl-L-methionine = a 1,2-diacyl-sn-glycero-3-phospho-N,N-dimethylethanolamine + S-adenosyl-L-homocysteine + H(+) [RHEA:32735]

Pathway: phosphatidylcholine biosynthesis (phospholipid metabolism) in Aspergillus heteromorphus CBS 117.55.
